Glutathione metabolism in Bacillus methanolicus PB1

Class: Sulfur metabolism. Proteins placed by automatic annotation (unreviewed entries).

Member: gamma-glutamyltransferase (EC 2.3.2.2); glutathione gamma-glutamate hydrolase (EC 3.4.19.13). Genes: PB1_08782 (I3E1S1)
  an N-terminal (5-L-glutamyl)-[peptide] + an alpha-amino acid = 5-L-glutamyl amino acid + an N-terminal L-alpha-aminoacyl-[peptide] [RHEA:23904]
  glutathione + H2O = L-cysteinylglycine + L-glutamate [RHEA:28807]
  an S-substituted glutathione + H2O = an S-substituted L-cysteinylglycine + L-glutamate [RHEA:59468]
